Lipopolysaccharide biosynthesis in Rhodoplanes roseus

Class: Bacterial outer membrane biogenesis. Proteins placed by automatic annotation (unreviewed entries).

Member: 3-deoxy-8-phosphooctulonate synthase (EC 2.5.1.55). Genes: kdsA (CH341_22405, A0A327KUF9)
  D-arabinose 5-phosphate + phosphoenolpyruvate + H2O = 3-deoxy-alpha-D-manno-2-octulosonate-8-phosphate + phosphate [RHEA:14053]
